UMP biosynthesis via salvage pathway in Bacillus gobiensis

Class: Pyrimidine metabolism. Proteins placed by automatic annotation (unreviewed entries).

Sub-pathway: UMP from uracil
Step 1 of 1: uracil phosphoribosyltransferase (EC 2.4.2.9). Genes: upp (AM592_14945, A0A0M4GAW4)
  UMP + diphosphate = 5-phospho-alpha-D-ribose 1-diphosphate + uracil [RHEA:13017]

Sub-pathway: UMP from uridine
Step 1 of 1: uridine/cytidine kinase (EC 2.7.1.48). Genes: udk (AM592_09375, A0A0M5JGJ7)
  uridine + ATP = UMP + ADP + H(+) [RHEA:16825]
  cytidine + ATP = CMP + ADP + H(+) [RHEA:24674]
